Pathway: D-Amino acid metabolism - Waddlia chondrophila
KEGG pathway wch00470
Organism: Waddlia chondrophila (Prokaryotes > Bacteria > Chlamydiota > Waddlia)
The steps and any description are KEGG's general ones. This genome's genes are matched to them by orthology.
Class: Metabolism > Metabolism of other amino acids

## Reactions
L-Alanine <=> D-Alanine (R00401, EC 5.1.1.1). Catalysed by Alr-MurF fusion protein: alr (wcw_0679).
D-Alanine => D-Alanyl-D-alanine. ATP + 2 D-Alanine <=> ADP + Orthophosphate + D-Alanyl-D-alanine (R01150, EC 6.3.2.4). Catalysed by D-alanine-D-alanine ligase: ddlA1 (wcw_0017), ddlA3 (wcw_1300).
D-Glutamate => UDP-N-acetylmuramoyl-L-alanyl-D-glutamate. ATP + UDP-N-acetylmuramoyl-L-alanine + D-Glutamate <=> ADP + Orthophosphate + UDP-N-acetylmuramoyl-L-alanyl-D-glutamate (R02783, EC 6.3.2.9). Catalysed by UDP-N-acetylmuramoylalanine--D-glutamate ligase: murD (wcw_1389).
L-Glutamate <=> D-Glutamate (R00260, EC 5.1.1.3). Catalysed by glutamate racemase: murI (wcw_0124).
LL-2,6-Diaminoheptanedioate <=> meso-2,6-Diaminoheptanedioate (R02735, EC 5.1.1.7). Catalysed by diaminopimelate epimerase: dapF (wcw_1459).

## Compounds on the reference map, across all species
Pyruvate; L-Glutamate; 2-Oxoglutarate; Oxaloacetate; Glycine; L-Alanine; L-Lysine; L-Aspartate; L-Arginine; L-Glutamine; L-Serine; L-Methionine; L-Ornithine; L-Phenylalanine; Acetaldehyde; L-Cysteine; D-Alanine; Putrescine; L-Histidine; L-Proline; Phenylpyruvate; L-Threonine; D-Glutamate; D-Aspartate; 5-Aminopentanoate; 2,5-Dioxopentanoate; D-Ornithine; N-Acetyl-L-glutamate; LL-2,6-Diaminoheptanedioate; meso-2,6-Diaminoheptanedioate; UDP-N-acetylmuramoyl-L-alanyl-D-glutamate; D-Lysine; D-Serine; D-Proline; D-Arginine; D-Cysteine; D-Glutamine; D-Threonine; D-Methionine; D-Alanyl-D-alanine; 5-Amino-2-oxopentanoic acid; Hydroxyproline; 4-Methylthio-2-oxobutanoic acid; Bacitracin; Cadaverine; D-Lombricine; 5-Oxo-D-proline; D-Phenylalanine; N-Phospho-D-lombricine; 6-Amino-2-oxohexanoate; 2-Amino-4-oxopentanoic acid; cis-4-Hydroxy-D-proline; 1-Pyrroline-2-carboxylate; 5-Guanidino-2-oxopentanoate; 5-D-Glutamyl-D-glutamyl-peptide; (2R,4S)-2,4-Diaminopentanoate; O-D-Alanyl-poly(ribitol phosphate); 1-Pyrroline-4-hydroxy-2-carboxylate; D-Alanyl-alanyl-poly(glycerolphosphate); (2R,5S)-2,5-Diaminohexanoate; N-Acetyl-D-phenylalanine; 2-Amino-5-oxohexanoate; Linatine; 2-Oxo-4-hydroxy-5-aminovalerate; Pyrrole-2-carboxylate; D-Histidine; Staphylopine; (2S)-2-Amino-4-{[(1R)-1-carboxy-2-(1H-imidazol-4-yl)ethyl]amino}butanoate; N-Acetyl-D-glutamate

## Related pathways
Glycolysis / Gluconeogenesis; Citrate cycle (TCA cycle); Alanine, aspartate and glutamate metabolism; Glycine, serine and threonine metabolism; Cysteine and methionine metabolism; Lysine biosynthesis; Lysine degradation; Arginine and proline metabolism; Histidine metabolism; Peptidoglycan biosynthesis; Pyruvate metabolism
